Lipoprotein biosynthesis (signal peptide cleavage) in Denitrovibrio acetiphilus DSM 12809

Class: Protein modification. Proteins placed by automatic annotation (unreviewed entries).

Other members. Genes: lspA (Dacet_1771, D4H0M2)
